A KEGG organism pathway
Organism: Candidatus Desulfobacillus denitrificans (Prokaryotes > Bacteria > Betaproteobacteria > Desulfobacillus)
The steps and any description are KEGG's general ones. This genome's genes are matched to them by orthology.

[Reactions]
UDP-alpha-D-galactose <=> UDP-glucose. UDP-glucose <=> UDP-alpha-D-galactose (R00291, EC 5.1.3.2). Catalysed by UDP-glucose 4-epimerase: DSYM_12560, DSYM_18450, DSYM_02760.
D-Tagatose 6-phosphate <=> D-Tagatose 1,6-bisphosphate. D-Tagatose 6-phosphate + ATP <=> D-Tagatose 1,6-bisphosphate + ADP (R03236, EC 2.7.1.11). Catalysed by ATP-dependent phosphofructokinase / diphosphate-dependent phosphofructokinase: DSYM_10110.
alpha-D-Glucose <=> alpha-D-Glucose 6-phosphate. ATP + alpha-D-Glucose <=> ADP + alpha-D-Glucose 6-phosphate (R01786, EC 2.7.1.2). Catalysed by glucokinase: DSYM_04450.
D-Glucose 1-phosphate <=> UDP-glucose. UTP + D-Glucose 1-phosphate <=> Diphosphate + UDP-glucose (R00289, EC 2.7.7.9). Catalysed by UTP--glucose-1-phosphate uridylyltransferase: DSYM_14410.
D-Glucose 1-phosphate <=> alpha-D-Glucose 6-phosphate (R00959, EC 5.4.2.2). Catalysed by phosphomannomutase / phosphoglucomutase: DSYM_08790.

Name of this pathway: Galactose metabolism - Candidatus Desulfobacillus denitrificans
KEGG pathway ddz00052
Class: Metabolism > Carbohydrate metabolism
